Heme O biosynthesis in Caballeronia temeraria

Class: Porphyrin-containing compound metabolism. Proteins placed by automatic annotation (unreviewed entries).

Sub-pathway: heme O from protoheme
Step 1 of 1: heme o synthase (EC 2.5.1.141). Genes: ctaB (AWB76_00879, A0A157ZLC5)
  heme b + (2E,6E)-farnesyl diphosphate + H2O = Fe(II)-heme o + diphosphate [RHEA:28070]
